Isopentenyl diphosphate biosynthesis via DXP pathway in Pedococcus cremeus

Class: Isoprenoid biosynthesis. Proteins placed by automatic annotation (unreviewed entries).

Sub-pathway: isopentenyl diphosphate from 1-deoxy-D-xylulose 5-phosphate
Step 1 of 6: 1-deoxy-D-xylulose-5-phosphate reductoisomerase (EC 1.1.1.267). Genes: dxr (SAMN05216199_0804, A0A1H9QZJ4)
  2-C-methyl-D-erythritol 4-phosphate + NADP(+) = 1-deoxy-D-xylulose 5-phosphate + NADPH + H(+) [RHEA:13717]
Step 2 of 6: 2-C-methyl-D-erythritol 4-phosphate cytidylyltransferase (EC 2.7.7.60). Genes: SAMN05216199_2391 (A0A1H9VKP7), ispD (SAMN05216199_3580, A0A1H9XBX5)
  2-C-methyl-D-erythritol 4-phosphate + CTP + H(+) = 4-CDP-2-C-methyl-D-erythritol + diphosphate [RHEA:13429]
Step 3 of 6: 4-(cytidine 5'-diphospho)-2-C-methyl-D-erythritol kinase (EC 2.7.1.148). Genes: ispE (SAMN05216199_3925, A0A1H9XJG0)
  4-CDP-2-C-methyl-D-erythritol + ATP = 4-CDP-2-C-methyl-D-erythritol 2-phosphate + ADP + H(+) [RHEA:18437]
Step 4 of 6: 2-C-methyl-D-erythritol 2,4-cyclodiphosphate synthase (EC 4.6.1.12). Genes: ispF (SAMN05216199_2389, A0A1H9VKD9)
  4-CDP-2-C-methyl-D-erythritol 2-phosphate = 2-C-methyl-D-erythritol 2,4-cyclic diphosphate + CMP [RHEA:23864]
Step 5 of 6: (E)-4-hydroxy-3-methylbut-2-enyl-diphosphate synthase (flavodoxin) (EC 1.17.7.3). Genes: ispG (SAMN05216199_0802, A0A1H9QZD4)
  (2E)-4-hydroxy-3-methylbut-2-enyl diphosphate + oxidized [flavodoxin] + H2O + 2 H(+) = 2-C-methyl-D-erythritol 2,4-cyclic diphosphate + reduced [flavodoxin] [RHEA:43604]
Step 6 of 6: 4-hydroxy-3-methylbut-2-enyl diphosphate reductase (EC 1.17.7.4). Genes: ispH (SAMN05216199_1278, A0A1H9S698)
  isopentenyl diphosphate + 2 oxidized [2Fe-2S]-[ferredoxin] + H2O = (2E)-4-hydroxy-3-methylbut-2-enyl diphosphate + 2 reduced [2Fe-2S]-[ferredoxin] + 2 H(+) [RHEA:24488]
  dimethylallyl diphosphate + 2 oxidized [2Fe-2S]-[ferredoxin] + H2O = (2E)-4-hydroxy-3-methylbut-2-enyl diphosphate + 2 reduced [2Fe-2S]-[ferredoxin] + 2 H(+) [RHEA:24825]
